UMP biosynthesis via de novo pathway in Hymenobacter fodinae

Class: Pyrimidine metabolism. Proteins placed by automatic annotation (unreviewed entries).

Sub-pathway: (S)-dihydroorotate from bicarbonate
Step 1 of 3: carbamoyl-phosphate synthase (glutamine-hydrolyzing) (EC 6.3.5.5); glutaminase (EC 3.5.1.2). Genes: carA (EU556_01880, A0A4Z0PAC5)
  hydrogencarbonate + L-glutamine + 2 ATP + H2O = carbamoyl phosphate + L-glutamate + 2 ADP + phosphate + 2 H(+) [RHEA:18633]
  L-glutamine + H2O = L-glutamate + NH4(+) [RHEA:15889]
Step 2 of 3: aspartate carbamoyltransferase (EC 2.1.3.2). Genes: pyrB (EU556_09740, A0A4Z0P6H9)
  carbamoyl phosphate + L-aspartate = N-carbamoyl-L-aspartate + phosphate + H(+) [RHEA:20013]
Step 3 of 3: dihydroorotase (EC 3.5.2.3). Genes: pyrC (EU556_09745, A0A4Z0P7V0)
  (S)-dihydroorotate + H2O = N-carbamoyl-L-aspartate + H(+) [RHEA:24296]

Sub-pathway: orotate from (S)-dihydroorotate (quinone route)
Step 1 of 1: dihydroorotate dehydrogenase (quinone) (EC 1.3.5.2). Genes: pyrD (EU556_17965, A0A4Z0P1G2)
  (S)-dihydroorotate + a quinone = orotate + a quinol [RHEA:30187]

Sub-pathway: UMP from orotate
Step 1 of 2: orotate phosphoribosyltransferase (EC 2.4.2.10). Genes: pyrE (EU556_02765, A0A4Z0PDG7)
  orotidine 5'-phosphate + diphosphate = orotate + 5-phospho-alpha-D-ribose 1-diphosphate [RHEA:10380]
Step 2 of 2: orotidine-5'-phosphate decarboxylase (EC 4.1.1.23). Genes: pyrF (EU556_02755, A0A4Z0PBZ0)
  orotidine 5'-phosphate + H(+) = UMP + CO2 [RHEA:11596]

Not placed at a step:
Other members. Genes: EU556_02750 (A0A4Z0PAT0)
